# RNA biosynthesis > RNA polymerase II-dependent transcription > transcription initiation > TFIIe basal transcription factor heterodimer > subunit beta

Organism: Phyllostachys edulis
Source: MapMan bin assignment (PLAZA 5.0)

Genes assigned to this bin (2):
- PH02Gene09491
- PH02Gene27892

Identifier: 15.3.3.3.2
Parent bin: RNA biosynthesis > RNA polymerase II-dependent transcription > transcription initiation > TFIIe basal transcription factor heterodimer
